MapMan bin: Carbohydrate metabolism > gluconeogenesis > pyruvate orthophosphate dikinase activity > regulatory pyruvate orthophosphate dikinase kinase
Species: Cenchrus purpureus
Database: MapMan bin assignment (PLAZA 5.0)
Identifier: 3.10.2.2
Parent bin: Carbohydrate metabolism > gluconeogenesis > pyruvate orthophosphate dikinase activity

Genes assigned to this bin (3):
- GWHGAORA006797
- GWHGAORA006877
- GWHGAORA048882
